Porphyrin metabolism - Beijerinckia indica
KEGG pathway bid00860
Organism: Beijerinckia indica (Prokaryotes > Bacteria > Alphaproteobacteria > Beijerinckia)
Projected from a reference pathway through KEGG orthologs, so not all of it need apply to this organism.
Class: Metabolism > Metabolism of cofactors and vitamins

Cobalamin biosynthesis, anaerobic, uroporphyrinogen III => sirohydrochlorin => cobyrinate a,c-diamide (module M00924, partly present)
Step 1: Uroporphyrinogen III => Precorrin 2. 2 S-Adenosyl-L-methionine + Uroporphyrinogen III <=> 2 S-Adenosyl-L-homocysteine + Precorrin 2 (R03194, EC 2.1.1.107). Catalysed by uroporphyrin-III C-methyltransferase / precorrin-2 dehydrogenase / sirohydrochlorin ferrochelatase: Bind_0267.
Step 2: Precorrin 2 => Sirohydrochlorin. Precorrin 2 + NAD+ <=> Sirohydrochlorin + NADH + H+ (R03947, EC 1.3.1.76). Catalysed by uroporphyrin-III C-methyltransferase / precorrin-2 dehydrogenase / sirohydrochlorin ferrochelatase: Bind_0267.
Step 3: Sirohydrochlorin => Cobalt-sirohydrochlorin. Reaction R05807. No gene is listed for this step.
Step 4: Cobalt-sirohydrochlorin => Cobalt-factor III. Cobalt-sirohydrochlorin + S-Adenosyl-L-methionine <=> Cobalt-factor III + S-Adenosyl-L-homocysteine (R05808, EC 2.1.1.151). Catalysed by precorrin-2/cobalt-factor-2 C20-methyltransferase: Bind_3510.
Step 5: Cobalt-factor III => Cobalt-precorrin 4. S-Adenosyl-L-methionine + Cobalt-factor III + Reduced acceptor <=> S-Adenosyl-L-homocysteine + Cobalt-precorrin 4 + Acceptor (R11580, EC 2.1.1.272). Catalysed by precorrin-3B C17-methyltransferase / cobalt-factor III methyltransferase: Bind_3511.
Step 6: Cobalt-precorrin 4 => Cobalt-precorrin 5A. Cobalt-precorrin 4 + S-Adenosyl-L-methionine <=> Cobalt-precorrin 5A + S-Adenosyl-L-homocysteine (R05810, EC 2.1.1.271). Catalysed by precorrin-4/cobalt-precorrin-4 C11-methyltransferase: Bind_3515.
Step 7: Cobalt-precorrin 5A => Cobalt-precorrin 5B. Cobalt-precorrin 5A + H2O <=> Cobalt-precorrin 5B + Acetaldehyde (R07772, EC 3.7.1.12). Catalysed by cobalt-precorrin 5A hydrolase: Bind_3514.
Step 8: Cobalt-precorrin 5B => Cobalt-precorrin 6. Cobalt-precorrin 5B + S-Adenosyl-L-methionine <=> Cobalt-precorrin 6 + S-Adenosyl-L-homocysteine (R07773, EC 2.1.1.195). Catalysed by cobalt-precorrin-5B (C1)-methyltransferase: Bind_3517.
Step 9: Cobalt-precorrin 6 => Cobalt-dihydro-precorrin 6. Cobalt-precorrin 6 + NADH + H+ <=> Cobalt-dihydro-precorrin 6 + NAD+ (R05812, EC 1.3.1.106). Catalysed by precorrin-6A/cobalt-precorrin-6A reductase: Bind_3512.
Step 10: Cobalt-dihydro-precorrin 6 => Cobalt-precorrin 7. Cobalt-dihydro-precorrin 6 + S-Adenosyl-L-methionine <=> Cobalt-precorrin 7 + S-Adenosyl-L-homocysteine + CO2 (R07774, EC 2.1.1.196). Catalysed by precorrin-6B C5,15-methyltransferase / cobalt-precorrin-6B C5,C15-methyltransferase: Bind_3513.
Step 11: Cobalt-precorrin 7 => Cobalt-precorrin 8. Cobalt-precorrin 7 + S-Adenosyl-L-methionine <=> Cobalt-precorrin 8 + S-Adenosyl-L-homocysteine (R07775, EC 2.1.1.289). Catalysed by precorrin-6B C5,15-methyltransferase / cobalt-precorrin-6B C5,C15-methyltransferase: Bind_3513.
Step 12: Cobalt-precorrin 8 <=> Cobyrinate (R05814, EC 5.4.99.60). Catalysed by precorrin-8X/cobalt-precorrin-8 methylmutase: Bind_3509.
Step 13: Cobyrinate => Cob(II)yrinate a,c diamide. Cobyrinate + 2 L-Glutamine + 2 ATP + 2 H2O <=> Cob(II)yrinate a,c diamide + 2 L-Glutamate + 2 ADP + 2 Orthophosphate (R05815, EC 6.3.5.11). Catalysed by cobyrinic acid a,c-diamide synthase: Bind_3518.

Cobalamin biosynthesis, aerobic, uroporphyrinogen III => precorrin 2 => cobyrinate a,c-diamide (module M00925, partly present)
Step 1: Uroporphyrinogen III => Precorrin 2. Reaction R03194 (Bind_0267), as in step 1 of module M00924.
Step 2: Precorrin 2 => Precorrin 3A. S-Adenosyl-L-methionine + Precorrin 2 <=> S-Adenosyl-L-homocysteine + Precorrin 3A + H+ (R03948, EC 2.1.1.130). Catalysed by precorrin-2/cobalt-factor-2 C20-methyltransferase: Bind_3510.
Step 3: Precorrin 3A => Precorrin 3B. Precorrin 3A + Oxygen + NADH + H+ <=> Precorrin 3B + NAD+ + H2O (R05217, EC 1.14.13.83). Catalysed by precorrin-3B synthase: Bind_3508.
Step 4: Precorrin 3B => Precorrin 4. S-Adenosyl-L-methionine + Precorrin 3B <=> S-Adenosyl-L-homocysteine + Precorrin 4 (R05180, EC 2.1.1.131). Catalysed by precorrin-3B C17-methyltransferase / cobalt-factor III methyltransferase: Bind_3511.
Step 5: Precorrin 4 => Precorrin 5. S-Adenosyl-L-methionine + Precorrin 4 <=> S-Adenosyl-L-homocysteine + Precorrin 5 (R05181, EC 2.1.1.133). Catalysed by precorrin-4/cobalt-precorrin-4 C11-methyltransferase: Bind_3515.
Step 6: Precorrin 5 => Precorrin 6X. Reaction R05219. No gene is listed for this step.
Step 7: Precorrin 6X => Precorrin 6Y. Precorrin 6Y + NADP+ <=> Precorrin 6X + NADPH + H+ (R05150, EC 1.3.1.54). Catalysed by precorrin-6A/cobalt-precorrin-6A reductase: Bind_3512.
Step 8: Precorrin 6Y => Precorrin 8X. 2 S-Adenosyl-L-methionine + Precorrin 6Y <=> 2 S-Adenosyl-L-homocysteine + Precorrin 8X + CO2 (R05149, EC 2.1.1.132). Catalysed by precorrin-6B C5,15-methyltransferase / cobalt-precorrin-6B C5,C15-methyltransferase: Bind_3513.
Step 9: Precorrin 8X <=> Hydrogenobyrinate (R05177, EC 5.4.99.61). Catalysed by precorrin-8X/cobalt-precorrin-8 methylmutase: Bind_3509.
Step 10: Hydrogenobyrinate => Hydrogenobyrinate a,c diamide. Hydrogenobyrinate + 2 L-Glutamine + 2 ATP + 2 H2O <=> Hydrogenobyrinate a,c diamide + 2 Orthophosphate + 2 L-Glutamate + 2 ADP (R05224, EC 6.3.5.9). Catalysed by cobyrinic acid a,c-diamide synthase: Bind_3518.
Step 11: Hydrogenobyrinate a,c diamide => Cob(II)yrinate a,c diamide. Hydrogenobyrinate a,c diamide + Cobalt ion + ATP + H2O <=> Cob(II)yrinate a,c diamide + Orthophosphate + ADP + H+ (R05227, EC 6.6.1.2). Catalysed by cobaltochelatase CobN: Bind_3507; cobaltochelatase CobS: Bind_3427; cobaltochelatase CobT: Bind_3426.

Cobalamin biosynthesis, cobyrinate a,c-diamide => cobalamin (module M00122, partly present)
Step 1: Cob(II)yrinate a,c diamide => Adenosyl cobyrinate a,c diamide. 2 ATP + 2 Cob(II)yrinate a,c diamide + [Reduced NADPH---hemoprotein reductase] <=> 2 Triphosphate + 2 Adenosyl cobyrinate a,c diamide + [Oxidized NADPH---hemoprotein reductase] (R12184, EC 2.5.1.17). Catalysed by cob(I)alamin adenosyltransferase: Bind_0149; cob(I)alamin adenosyltransferase: Bind_0386.
Step 2: Adenosyl cobyrinate a,c diamide => Adenosyl cobyrinate hexaamide. Adenosyl cobyrinate a,c diamide + 4 L-Glutamine + 4 ATP + 4 H2O <=> Adenosyl cobyrinate hexaamide + 4 L-Glutamate + 4 Orthophosphate + 4 ADP (R05225, EC 6.3.5.10). Catalysed by adenosylcobyric acid synthase: Bind_0387.
Step 3: Adenosyl cobyrinate hexaamide => Adenosyl cobinamide. ATP + Adenosyl cobyrinate hexaamide + (R)-1-Aminopropan-2-ol <=> ADP + Orthophosphate + Adenosyl cobinamide (R07302, EC 6.3.1.10). Catalysed by cobalamin biosynthesis protein CobC: Bind_0389; adenosylcobinamide-phosphate synthase: Bind_0388.
Step 4: Adenosyl cobinamide => Adenosyl cobinamide phosphate. Adenosyl cobinamide + ATP <=> Adenosyl cobinamide phosphate + ADP (R05221, EC 2.7.1.156). Catalysed by adenosylcobinamide kinase / adenosylcobinamide-phosphate guanylyltransferase: Bind_3597. Alternatively: Adenosyl cobinamide + GTP <=> Adenosyl cobinamide phosphate + GDP (R06558, EC 2.7.1.156). Catalysed by adenosylcobinamide kinase / adenosylcobinamide-phosphate guanylyltransferase: Bind_3597.
- Alternative to steps 3-4: Adenosyl cobyrinate hexaamide => Adenosyl cobinamide phosphate. Adenosyl cobyrinate hexaamide + D-1-Aminopropan-2-ol O-phosphate + ATP <=> Adenosyl cobinamide phosphate + ADP + Orthophosphate (R06529, EC 6.3.1.10). Catalysed by cobalamin biosynthesis protein CobC: Bind_0389; adenosylcobinamide-phosphate synthase: Bind_0388.
Step 5: Adenosyl cobinamide phosphate => Adenosine-GDP-cobinamide. Adenosyl cobinamide phosphate + GTP <=> Adenosine-GDP-cobinamide + Diphosphate (R05222, EC 2.7.7.62). Catalysed by adenosylcobinamide kinase / adenosylcobinamide-phosphate guanylyltransferase: Bind_3597.
Step 6: New starting compound: Dimethylbenzimidazole => N1-(5-Phospho-alpha-D-ribosyl)-5,6-dimethylbenzimidazole. Nicotinate D-ribonucleotide + Dimethylbenzimidazole <=> Nicotinate + N1-(5-Phospho-alpha-D-ribosyl)-5,6-dimethylbenzimidazole + H+ (R04148, EC 2.4.2.21). Catalysed by nicotinate-nucleotide--dimethylbenzimidazole phosphoribosyltransferase: Bind_2029.
Step 7: N1-(5-Phospho-alpha-D-ribosyl)-5,6-dimethylbenzimidazole => alpha-Ribazole. Reaction R04594. No gene is listed for this step.
Step 8: Adenosine-GDP-cobinamide + alpha-Ribazole => Cobamide coenzyme. Cobamide coenzyme + GMP <=> Adenosine-GDP-cobinamide + alpha-Ribazole (R05223, EC 2.7.8.26). Catalysed by adenosylcobinamide-GDP ribazoletransferase: Bind_2697.

Heme biosynthesis, plants and bacteria, glutamate => heme (module M00121, partly present)
Step 1: L-Glutamate => L-Glutamyl-tRNA(Glu). tRNA(Glu) + L-Glutamate + ATP <=> L-Glutamyl-tRNA(Glu) + Diphosphate + AMP (R05578, EC 6.1.1.17). Catalysed by glutamyl-tRNA synthetase: Bind_1410, Bind_3674.
Step 2: L-Glutamyl-tRNA(Glu) => (S)-4-Amino-5-oxopentanoate. Reaction R04109. No gene is listed for this step.
Step 3: (S)-4-Amino-5-oxopentanoate => 5-Aminolevulinate. Reaction R02272. No gene is listed for this step.
Step 4: 5-Aminolevulinate => Porphobilinogen. 2 5-Aminolevulinate <=> Porphobilinogen + 2 H2O (R00036, EC 4.2.1.24). Catalysed by porphobilinogen synthase: Bind_1208.
Step 5: Porphobilinogen => Hydroxymethylbilane. 4 Porphobilinogen + H2O <=> Hydroxymethylbilane + 4 Ammonia (R00084, EC 2.5.1.61). Catalysed by hydroxymethylbilane synthase: Bind_0007.
Step 6: Hydroxymethylbilane => Uroporphyrinogen III. Hydroxymethylbilane <=> Uroporphyrinogen III + H2O (R03165, EC 4.2.1.75). Catalysed by uroporphyrinogen-III synthase: Bind_0008.
Step 7: Uroporphyrinogen III => Coproporphyrinogen III. Uroporphyrinogen III <=> Coproporphyrinogen III + 4 CO2 (R03197, EC 4.1.1.37). Catalysed by uroporphyrinogen decarboxylase: Bind_3569.
Step 8: Coproporphyrinogen III => Protoporphyrinogen IX. Coproporphyrinogen III + Oxygen <=> Protoporphyrinogen IX + 2 CO2 + 2 H2O (R03220, EC 1.3.3.3). Catalysed by coproporphyrinogen III oxidase: Bind_0060.
Step 9: Protoporphyrinogen IX => Protoporphyrin. Protoporphyrinogen IX + 3 Acceptor <=> Protoporphyrin + 3 Reduced acceptor (R12605, EC 1.3.99.-). Catalysed by protoporphyrinogen IX oxidase: Bind_1890, Bind_3568.
Step 10: Protoporphyrin => Heme. Protoporphyrin + Fe2+ <=> Heme + 2 H+ (R00310, EC 4.98.1.1). Catalysed by protoporphyrin/coproporphyrin ferrochelatase: Bind_3476.

Further reactions
- Coproporphyrin III => Fe-coproporphyrin III. Fe-coproporphyrin III + 2 H+ <=> Coproporphyrin III + Fe2+ (R11329, EC 4.99.1.9). Catalysed by protoporphyrin/coproporphyrin ferrochelatase: Bind_3476.
- Glycine => 5-Aminolevulinate. Succinyl-CoA + Glycine <=> 5-Aminolevulinate + CoA + CO2 (R00830, EC 2.3.1.37). Catalysed by 5-aminolevulinate synthase: Bind_3210.
- Sirohydrochlorin => Siroheme. Siroheme + 2 H+ <=> Fe2+ + Sirohydrochlorin (R02864, EC 4.99.1.4). Catalysed by uroporphyrin-III C-methyltransferase / precorrin-2 dehydrogenase / sirohydrochlorin ferrochelatase: Bind_0267.
- Cob(I)yrinate a,c diamide => Adenosyl cobyrinate a,c diamide. Cob(I)yrinate a,c diamide + ATP <=> Adenosyl cobyrinate a,c diamide + Triphosphate (R05220, EC 2.5.1.17). Catalysed by cob(I)alamin adenosyltransferase: Bind_0149; cob(I)alamin adenosyltransferase: Bind_0386.
- Uroporphyrinogen I => Coproporphyrinogen I. Uroporphyrinogen I <=> Coproporphyrinogen I + 4 CO2 (R04972, EC 4.1.1.37). Catalysed by uroporphyrinogen decarboxylase: Bind_3569.
- Fe2+ => Fe3+. Oxygen + 4 Fe2+ + 4 H+ <=> 4 Fe3+ + 2 H2O (R00078, EC 1.16.3.1). Catalysed by bacterioferritin: Bind_0355.
- Heme => Heme O. Heme + H2O + trans,trans-Farnesyl diphosphate <=> Heme O + Diphosphate (R07411, EC 2.5.1.141). Catalysed by heme o synthase: Bind_0728.
- Heme O => Heme A. Heme O + H2O + 2 Acceptor <=> Heme A + 2 Reduced acceptor (R07412, EC 1.17.99.9). Catalysed by heme a synthase: Bind_0808.
- Heme => Biliverdin-IX-delta + Fe2+. Heme + 3 Reduced acceptor + 3 Oxygen <=> Biliverdin-IX-delta + CO + Fe2+ + 3 Acceptor + 3 H2O (R11816, EC 1.14.99.58). Catalysed by heme oxygenase (biliverdin-IX-beta and delta-forming): Bind_2742.
- Heme => Biliverdin-IX-beta + Fe2+. Heme + 3 Reduced acceptor + 3 Oxygen <=> Biliverdin-IX-beta + CO + Fe2+ + 3 Acceptor + 3 H2O (R11817, EC 1.14.99.58). Catalysed by heme oxygenase (biliverdin-IX-beta and delta-forming): Bind_2742.
- Cob(I)alamin => Cobamide coenzyme. ATP + Cob(I)alamin <=> Triphosphate + Cobamide coenzyme (R01492, EC 2.5.1.17). Catalysed by cob(I)alamin adenosyltransferase: Bind_0149; cob(I)alamin adenosyltransferase: Bind_0386.
- Cobinamide => Adenosyl cobinamide. ATP + Cobinamide <=> Triphosphate + Adenosyl cobinamide (R07268, EC 2.5.1.17). Catalysed by cob(I)alamin adenosyltransferase: Bind_0149; cob(I)alamin adenosyltransferase: Bind_0386.
